FAD biosynthesis in Hymenobacter coccineus

Class: Cofactor biosynthesis. Proteins placed by automatic annotation (unreviewed entries).

Sub-pathway: FAD from FMN
Step 1 of 1: FAD synthase (EC 2.7.7.2); riboflavin kinase (EC 2.7.1.26). Genes: BEN49_11105 (A0A1G1T236)
  FMN + ATP + H(+) = FAD + diphosphate [RHEA:17237]
  riboflavin + ATP = FMN + ADP + H(+) [RHEA:14357]
